Organism: Thioploca ingrica, genome GCA_000828835.1 (Gammaproteobacteria); 7 of 12 orthologous groups of one pathway present.

- ribA, GTP cyclohydrolase II (COG0807; EC 3.5.4.25): THII_2757 (BAP57054.1, 374 aa)
  GTP + 4 H2O = 2,5-diamino-6-hydroxy-4-(5-phosphoribosylamino)-pyrimidine + formate + 2 phosphate + 3 H(+)
- RibD1, Diaminohydroxyphosphoribosylaminopyrimidine deaminase (COG0117; EC 3.5.4.26): THII_0596 (BAP54893.1, 379 aa)
  2,5-diamino-6-hydroxy-4-(5-phosphoribosylamino)-pyrimidine + H2O + H(+) = 5-amino-6-(5-phospho-D-ribosylamino)uracil + NH4(+)
- RibD2, 5-amino-6-(5-phosphoribosylamino)uracil reductase (COG1985; EC 1.1.1.193): THII_0596 (BAP54893.1, 379 aa)
  5-amino-6-(5-phospho-D-ribitylamino)uracil + NADP(+) = 5-amino-6-(5-phospho-D-ribosylamino)uracil + NADPH + H(+)
- RibB, 3,4-dihydroxy-2-butanone 4-phosphate synthase (COG0108; EC 4.1.99.12): THII_2757 (BAP57054.1, 374 aa)
  D-ribulose 5-phosphate = (2S)-2-hydroxy-3-oxobutyl phosphate + formate + H(+)
- RibE, 6,7-dimethyl-8-ribityllumazine synthase (COG0054; EC 2.5.1.78): THII_2756 (BAP57053.1, 158 aa)
  (2S)-2-hydroxy-3-oxobutyl phosphate + 5-amino-6-(D-ribitylamino)uracil = 6,7-dimethyl-8-(1-D-ribityl)lumazine + phosphate + 2 H2O + H(+)
- RibC, Riboflavin synthase (COG0307; EC 2.5.1.9): THII_2935 (BAP57232.1, 210 aa)
  2 6,7-dimethyl-8-(1-D-ribityl)lumazine + H(+) = 5-amino-6-(D-ribitylamino)uracil + riboflavin
- RibF1, FAD synthase (COG0196; EC 2.7.7.2): THII_1773 (BAP56070.1, 308 aa)
  FMN + ATP + H(+) = FAD + diphosphate
Not found in this genome: gch3 (COG2429), ArfB (COG1402), RibCA (COG1731), RifK (COG1339), RibL (COG0615)

Pathway or system: Riboflavin/FAD biosynthesis.
